AMP biosynthesis via de novo pathway in Nocardia huaxiensis

Class: Purine metabolism. Proteins placed by automatic annotation (unreviewed entries).

Sub-pathway: AMP from IMP
Step 1 of 2: adenylosuccinate synthase (EC 6.3.4.4). Genes: purA (H0264_27720, A0A7D6V8Q3), purA (H0264_37735, A0A7D6V940)
  IMP + L-aspartate + GTP = N(6)-(1,2-dicarboxyethyl)-AMP + GDP + phosphate + 2 H(+) [RHEA:15753]
Step 2 of 2: adenylosuccinate lyase (EC 4.3.2.2). Genes: H0264_04270 (A0A7D6VD43)
  N(6)-(1,2-dicarboxyethyl)-AMP = fumarate + AMP [RHEA:16853]
  (2S)-2-[5-amino-1-(5-phospho-beta-D-ribosyl)imidazole-4-carboxamido]succinate = 5-amino-1-(5-phospho-beta-D-ribosyl)imidazole-4-carboxamide + fumarate [RHEA:23920]
